A KEGG organism pathway
Organism: Corynebacterium terpenotabidum (Prokaryotes > Bacteria > Actinomycetota > Corynebacterium)
The steps and any description are KEGG's general ones. This genome's genes are matched to them by orthology.

[Reactions]
* Ammonia => L-Glutamine. ATP + L-Glutamate + Ammonia <=> ADP + Orthophosphate + L-Glutamine (R00253, EC 6.3.1.2). Catalysed by glutamine synthetase: A606_04340, A606_04440.
* L-Glutamate <=> Ammonia. L-Glutamate + NADP+ + H2O <=> 2-Oxoglutarate + Ammonia + NADPH + H+ (R00248, EC 1.4.1.13, 1.4.1.4). Catalysed by glutamate dehydrogenase (NADP+): A606_06925; glutamate synthase (NADPH) large chain: A606_00730, A606_05870; glutamate synthase (NADPH) small chain: gltD (A606_00735).
* L-Glutamine => L-Glutamate. 2 L-Glutamate + NADP+ <=> L-Glutamine + 2-Oxoglutarate + NADPH + H+ (R00114, EC 1.4.1.13). Catalysed by glutamate synthase (NADPH) large chain: A606_00730, A606_05870; glutamate synthase (NADPH) small chain: gltD.
* CO2 => HCO3-. HCO3- + H+ <=> CO2 + H2O (R10092, EC 4.2.1.1). Catalysed by carbonic anhydrase: A606_02100.
* 2-Nitropropane => Nitrite. Ethylnitronate + Oxygen + Reduced FMN <=> Acetaldehyde + Nitrite + FMN + H2O (R00025, EC 1.13.12.16). Catalysed by nitronate monooxygenase: A606_10925.

This pathway is Nitrogen metabolism - Corynebacterium terpenotabidum.
KEGG pathway cter00910
Class: Metabolism > Energy metabolism
